MapMan bin: RNA biosynthesis > transcriptional regulation > transcription factor (Trihelix)
Species: Solanum tuberosum
Database: MapMan bin assignment (PLAZA 5.0)
Identifier: 15.5.20
Parent bin: RNA biosynthesis > transcriptional regulation

Genes assigned to this bin (20):
LOC102583015 LOC102584643 LOC102584731 LOC102588298 LOC102589721 LOC102589994 LOC102590724 LOC102591120 LOC102592836 LOC102592979 LOC102594353 LOC102597646 LOC102598294 LOC102599601 LOC102600206 LOC102600271 LOC102601154 LOC102602483 LOC102604143 LOC102606198
